AGORA2 Coprococcus eutactus ERR1022346: Fatty acid oxidation
Organism: Coprococcus eutactus ERR1022346
9 reactions and 6 genes.

1. acetyl-CoA C-acyltransferase (butanoyl-CoA) (r), EC 2.3.1.16
   Acetyl-CoA + Butanoyl-CoA ⇌ 3-Oxohexanoyl-CoA + CoA  (cytosol)
   Genes: ERR1022346.contigs.RAST.CDS.2397 or ERR1022346.contigs.RAST.CDS.2397

2. acetyl-CoA C-acyltransferase (hexanoyl-CoA) (r), EC 2.3.1.16
   Acetyl-CoA + Hexanoyl-CoA (n-C6:0CoA) ⇌ 3-Oxooctanoyl-CoA + CoA  (cytosol)
   Genes: ERR1022346.contigs.RAST.CDS.2397

3. acetyl-CoA C-acyltransferase (octanoyl-CoA) (r), EC 2.3.1.16
   Acetyl-CoA + Octanoyl-CoA (n-C8:0CoA) ⇌ 3-Oxodecanoyl-CoA + CoA  (cytosol)
   Genes: ERR1022346.contigs.RAST.CDS.2397

4. acetyl-CoA C-acyltransferase (decanoyl-CoA) (r), EC 2.3.1.16
   Acetyl-CoA + Decanoyl-CoA (n-C10:0CoA) ⇌ 3-Oxododecanoyl-CoA + CoA  (cytosol)
   Genes: ERR1022346.contigs.RAST.CDS.2397

5. acetyl-CoA C-acyltransferase (dodecanoyl-CoA) (r), EC 2.3.1.16
   Acetyl-CoA + Dodecanoyl-CoA (n-C12:0CoA) ⇌ 3-Oxotetradecanoyl-CoA + CoA  (cytosol)
   Genes: ERR1022346.contigs.RAST.CDS.2397

6. acetyl-CoA C-acyltransferase (tetradecanoyl-CoA) (r), EC 2.3.1.16
   Acetyl-CoA + Tetradecanoyl-CoA (n-C14:0CoA) ⇌ 3-oxopalmitoyl-CoA(4-) + CoA  (cytosol)
   Genes: ERR1022346.contigs.RAST.CDS.2397

7. Acetyl Coenzyme A Carboxylase, EC 6.4.1.2
   Acetyl-CoA + ATP + Bicarbonate → ADP + H+ + Malonyl-CoA + phosphate  (cytosol)
   Genes: ERR1022346.contigs.RAST.CDS.2220

8. Malonyl Coenzyme A-Acp Transacylase, EC 2.3.1.85
   acyl carrier protein + Malonyl-CoA ⇌ CoA + Malonyl-[acyl-carrier protein]  (cytosol)
   Genes: ERR1022346.contigs.RAST.CDS.1735

9. Acetyl Coenzyme A Acp Transacylase, EC 2.3.1.38
   acyl carrier protein + Acetyl-CoA ⇌ Acetyl-ACP + CoA  (cytosol)
   Genes: ERR1022346.contigs.RAST.CDS.1352 and (ERR1022346.contigs.RAST.CDS.1730 or ERR1022346.contigs.RAST.CDS.1355)

Genes: ERR1022346.contigs.RAST.CDS.2397, ERR1022346.contigs.RAST.CDS.2220, ERR1022346.contigs.RAST.CDS.1352, ERR1022346.contigs.RAST.CDS.1730, ERR1022346.contigs.RAST.CDS.1355, ERR1022346.contigs.RAST.CDS.1735